A KEGG organism pathway
Organism: Mycetomoellerius zeteki (Eukaryotes > Animals > Insects > Hymenoptera)
Projected from a reference pathway through KEGG orthologs, so not all of it need apply to this organism.
Only part of this genome's gene assignments is listed here.

Reaction sequence 1:
Step 1: Acyl-CoA + Acetyl-CoA => 3-Oxoacyl-CoA. Acyl-CoA + Acetyl-CoA <=> CoA + 3-Oxoacyl-CoA (R00391, EC 2.3.1.16). Catalysed by acetyl-CoA acyltransferase 2: yip2 (108730363); acetyl-CoA acyltransferase: Mtpbeta (108727406).
Step 2: 3-Oxoacyl-CoA <=> (3S)-3-Hydroxyacyl-CoA. (3S)-3-Hydroxyacyl-CoA + NAD+ <=> 3-Oxoacyl-CoA + NADH + H+ (R01778, EC 1.1.1.211). Catalysed by enoyl-CoA hydratase / long-chain 3-hydroxyacyl-CoA dehydrogenase: Mtpalpha (108728243).
Step 3: (3S)-3-Hydroxyacyl-CoA <=> trans-2,3-Dehydroacyl-CoA. (3S)-3-Hydroxyacyl-CoA <=> trans-2,3-Dehydroacyl-CoA + H2O (R02685, EC 4.2.1.17). Catalysed by enoyl-CoA hydratase: Echs1 (108727069); enoyl-CoA hydratase / long-chain 3-hydroxyacyl-CoA dehydrogenase: Mtpalpha.
Step 4: trans-2,3-Dehydroacyl-CoA => Acyl-CoA. Acyl-CoA + NADP+ <=> trans-2,3-Dehydroacyl-CoA + NADPH + H+ (R07162, EC 1.3.1.38). Catalysed by mitochondrial enoyl-[acyl-carrier protein] reductase / trans-2-enoyl-CoA reductase: 108722452.
Step 5: From the substrate of step 1: Butanoyl-CoA + Acetyl-CoA => 3-Oxohexanoyl-CoA. Acetyl-CoA + Butanoyl-CoA <=> CoA + 3-Oxohexanoyl-CoA (R01177, EC 2.3.1.16). Catalysed by acetyl-CoA acyltransferase 2: yip2; acetyl-CoA acyltransferase: Mtpbeta.
Step 6: 3-Oxohexanoyl-CoA <=> (S)-Hydroxyhexanoyl-CoA. (S)-Hydroxyhexanoyl-CoA + NAD+ <=> 3-Oxohexanoyl-CoA + NADH + H+ (R04748, EC 1.1.1.211). Catalysed by enoyl-CoA hydratase / long-chain 3-hydroxyacyl-CoA dehydrogenase: Mtpalpha.
Step 7: (S)-Hydroxyhexanoyl-CoA <=> trans-Hex-2-enoyl-CoA. (S)-Hydroxyhexanoyl-CoA <=> trans-Hex-2-enoyl-CoA + H2O (R04749, EC 4.2.1.17). Catalysed by enoyl-CoA hydratase: Echs1; enoyl-CoA hydratase / long-chain 3-hydroxyacyl-CoA dehydrogenase: Mtpalpha.
Step 8: trans-Hex-2-enoyl-CoA => Hexanoyl-CoA. trans-Hex-2-enoyl-CoA + NADPH + H+ <=> Hexanoyl-CoA + NADP+ (R06985, EC 1.3.1.38). Catalysed by mitochondrial enoyl-[acyl-carrier protein] reductase / trans-2-enoyl-CoA reductase: 108722452.
Step 9: Hexanoyl-CoA + Acetyl-CoA => 3-Oxooctanoyl-CoA. Hexanoyl-CoA + Acetyl-CoA <=> CoA + 3-Oxooctanoyl-CoA (R04747, EC 2.3.1.16). Catalysed by acetyl-CoA acyltransferase 2: yip2; acetyl-CoA acyltransferase: Mtpbeta.
Step 10: 3-Oxooctanoyl-CoA <=> (S)-3-Hydroxyoctanoyl-CoA. (S)-3-Hydroxyoctanoyl-CoA + NAD+ <=> 3-Oxooctanoyl-CoA + NADH + H+ (R04745, EC 1.1.1.211). Catalysed by enoyl-CoA hydratase / long-chain 3-hydroxyacyl-CoA dehydrogenase: Mtpalpha.
Step 11: (S)-3-Hydroxyoctanoyl-CoA <=> trans-Oct-2-enoyl-CoA. (S)-3-Hydroxyoctanoyl-CoA <=> trans-Oct-2-enoyl-CoA + H2O (R04746, EC 4.2.1.17). Catalysed by enoyl-CoA hydratase: Echs1; enoyl-CoA hydratase / long-chain 3-hydroxyacyl-CoA dehydrogenase: Mtpalpha.
Step 12: trans-Oct-2-enoyl-CoA => Octanoyl-CoA. Octanoyl-CoA + NADP+ <=> trans-Oct-2-enoyl-CoA + NADPH + H+ (R03776, EC 1.3.1.38). Catalysed by mitochondrial enoyl-[acyl-carrier protein] reductase / trans-2-enoyl-CoA reductase: 108722452.
Step 13: Octanoyl-CoA + Acetyl-CoA => 3-Oxodecanoyl-CoA. Octanoyl-CoA + Acetyl-CoA <=> CoA + 3-Oxodecanoyl-CoA (R03778, EC 2.3.1.16). Catalysed by acetyl-CoA acyltransferase 2: yip2; acetyl-CoA acyltransferase: Mtpbeta.
Step 14: 3-Oxodecanoyl-CoA <=> (S)-Hydroxydecanoyl-CoA. (S)-Hydroxydecanoyl-CoA + NAD+ <=> 3-Oxodecanoyl-CoA + NADH + H+ (R04743, EC 1.1.1.211). Catalysed by enoyl-CoA hydratase / long-chain 3-hydroxyacyl-CoA dehydrogenase: Mtpalpha.
Step 15: (S)-Hydroxydecanoyl-CoA <=> trans-Dec-2-enoyl-CoA. (S)-Hydroxydecanoyl-CoA <=> trans-Dec-2-enoyl-CoA + H2O (R04744, EC 4.2.1.17). Catalysed by enoyl-CoA hydratase: Echs1; enoyl-CoA hydratase / long-chain 3-hydroxyacyl-CoA dehydrogenase: Mtpalpha.
Step 16: trans-Dec-2-enoyl-CoA => Decanoyl-CoA. Decanoyl-CoA + NADP+ <=> trans-Dec-2-enoyl-CoA + NADPH + H+ (R04753, EC 1.3.1.38). Catalysed by mitochondrial enoyl-[acyl-carrier protein] reductase / trans-2-enoyl-CoA reductase: 108722452.
Step 17: Decanoyl-CoA + Acetyl-CoA => 3-Oxododecanoyl-CoA. Decanoyl-CoA + Acetyl-CoA <=> CoA + 3-Oxododecanoyl-CoA (R04742, EC 2.3.1.16). Catalysed by acetyl-CoA acyltransferase 2: yip2; acetyl-CoA acyltransferase: Mtpbeta.
Step 18: 3-Oxododecanoyl-CoA <=> (S)-3-Hydroxydodecanoyl-CoA. (S)-3-Hydroxydodecanoyl-CoA + NAD+ <=> 3-Oxododecanoyl-CoA + NADH + H+ (R04741, EC 1.1.1.211). Catalysed by enoyl-CoA hydratase / long-chain 3-hydroxyacyl-CoA dehydrogenase: Mtpalpha.
Step 19: (S)-3-Hydroxydodecanoyl-CoA <=> 2-trans-Dodecenoyl-CoA. (S)-3-Hydroxydodecanoyl-CoA <=> 2-trans-Dodecenoyl-CoA + H2O (R04170, EC 4.2.1.17). Catalysed by enoyl-CoA hydratase: Echs1; enoyl-CoA hydratase / long-chain 3-hydroxyacyl-CoA dehydrogenase: Mtpalpha.
Step 20: 2-trans-Dodecenoyl-CoA => Lauroyl-CoA. Lauroyl-CoA + NADP+ <=> 2-trans-Dodecenoyl-CoA + NADPH + H+ (R03856, EC 1.3.1.38). Catalysed by mitochondrial enoyl-[acyl-carrier protein] reductase / trans-2-enoyl-CoA reductase: 108722452.
Step 21: Lauroyl-CoA + Acetyl-CoA => 3-Oxotetradecanoyl-CoA. Lauroyl-CoA + Acetyl-CoA <=> CoA + 3-Oxotetradecanoyl-CoA (R03858, EC 2.3.1.16). Catalysed by acetyl-CoA acyltransferase 2: yip2; acetyl-CoA acyltransferase: Mtpbeta.
Step 22: 3-Oxotetradecanoyl-CoA <=> (S)-3-Hydroxytetradecanoyl-CoA. (S)-3-Hydroxytetradecanoyl-CoA + NAD+ <=> 3-Oxotetradecanoyl-CoA + NADH (R04739, EC 1.1.1.211). Catalysed by enoyl-CoA hydratase / long-chain 3-hydroxyacyl-CoA dehydrogenase: Mtpalpha.
Step 23: (S)-3-Hydroxytetradecanoyl-CoA <=> trans-Tetradec-2-enoyl-CoA. (S)-3-Hydroxytetradecanoyl-CoA <=> trans-Tetradec-2-enoyl-CoA + H2O (R04740, EC 4.2.1.17). Catalysed by enoyl-CoA hydratase: Echs1; enoyl-CoA hydratase / long-chain 3-hydroxyacyl-CoA dehydrogenase: Mtpalpha.
Step 24: trans-Tetradec-2-enoyl-CoA => Tetradecanoyl-CoA. Tetradecanoyl-CoA + NADP+ <=> trans-Tetradec-2-enoyl-CoA + NADPH + H+ (R03989, EC 1.3.1.38). Catalysed by mitochondrial enoyl-[acyl-carrier protein] reductase / trans-2-enoyl-CoA reductase: 108722452.
Step 25: Tetradecanoyl-CoA + Acetyl-CoA => 3-Oxopalmitoyl-CoA. Tetradecanoyl-CoA + Acetyl-CoA <=> CoA + 3-Oxopalmitoyl-CoA (R03991, EC 2.3.1.16). Catalysed by acetyl-CoA acyltransferase 2: yip2; acetyl-CoA acyltransferase: Mtpbeta.
Step 26: 3-Oxopalmitoyl-CoA <=> (S)-3-Hydroxyhexadecanoyl-CoA. (S)-3-Hydroxyhexadecanoyl-CoA + NAD+ <=> 3-Oxopalmitoyl-CoA + NADH + H+ (R04737, EC 1.1.1.211). Catalysed by enoyl-CoA hydratase / long-chain 3-hydroxyacyl-CoA dehydrogenase: Mtpalpha.
Step 27: (S)-3-Hydroxyhexadecanoyl-CoA <=> trans-Hexadec-2-enoyl-CoA. (S)-3-Hydroxyhexadecanoyl-CoA <=> trans-Hexadec-2-enoyl-CoA + H2O (R04738, EC 4.2.1.17). Catalysed by enoyl-CoA hydratase: Echs1; enoyl-CoA hydratase / long-chain 3-hydroxyacyl-CoA dehydrogenase: Mtpalpha.
Step 28: trans-Hexadec-2-enoyl-CoA => Palmitoyl-CoA. Palmitoyl-CoA + NADP+ <=> trans-Hexadec-2-enoyl-CoA + NADPH + H+ (R01278, EC 1.3.1.38). Catalysed by mitochondrial enoyl-[acyl-carrier protein] reductase / trans-2-enoyl-CoA reductase: 108722452.

Further reactions:
  Palmitoyl-CoA => Hexadecanoic acid. Palmitoyl-CoA + H2O <=> CoA + Hexadecanoic acid (R01274, EC 3.1.2.22). Catalysed by palmitoyl-protein thioesterase: Ppt1 (108721034), Ppt2 (108724809).
  Malonyl-CoA + Very-long-chain acyl-CoA => Very-long-chain 3-oxoacyl-CoA. Very-long-chain acyl-CoA + Malonyl-CoA <=> Very-long-chain 3-oxoacyl-CoA + CO2 + CoA (R10825, EC 2.3.1.199). Catalysed by elongation of very long chain fatty acids protein 6: 108726687; elongation of very long chain fatty acids protein 4: 108730848.
  Very-long-chain 3-oxoacyl-CoA => Very-long-chain (3R)-3-hydroxyacyl-CoA. Very-long-chain (3R)-3-hydroxyacyl-CoA + NADP+ <=> Very-long-chain 3-oxoacyl-CoA + NADPH + H+ (R10826, EC 1.1.1.330). Catalysed by 17beta-estradiol 17-dehydrogenase / very-long-chain 3-oxoacyl-CoA reductase: 108730062.
  Very-long-chain (3R)-3-hydroxyacyl-CoA => Very-long-chain trans-2,3-dehydroacyl-CoA. Very-long-chain (3R)-3-hydroxyacyl-CoA <=> Very-long-chain trans-2,3-dehydroacyl-CoA + H2O (R10827, EC 4.2.1.134). Catalysed by very-long-chain (3R)-3-hydroxyacyl-CoA dehydratase: Hacd1 (108720399), Hacd2 (108722225).
  Very-long-chain trans-2,3-dehydroacyl-CoA => Long-chain acyl-CoA. Very-long-chain acyl-CoA + NADP+ <=> Very-long-chain trans-2,3-dehydroacyl-CoA + NADPH + H+ (R10828, EC 1.3.1.93). Catalysed by very-long-chain enoyl-CoA reductase: 108721252.

The pathway described above: Fatty acid elongation - Mycetomoellerius zeteki
KEGG pathway mzt00062
Class: Metabolism > Lipid metabolism

Modules complete in this genome:
  Fatty acid elongation in endoplasmic reticulum (M00415)
  Fatty acid elongation in mitochondria (M00085)
